Organism: Nibricoccus aquaticus. Proteins placed by automatic annotation (unreviewed entries).

Other members. Genes: psd (CMV30_13980, A0A290Q8Z1)

Pathway: phosphatidylethanolamine biosynthesis (phospholipid metabolism) in Nibricoccus aquaticus.
